L-serine biosynthesis in Trichophyton rubrum CBS 118892

Class: Amino-acid biosynthesis. Proteins placed by automatic annotation (unreviewed entries).

Sub-pathway: L-serine from 3-phospho-D-glycerate
Step 1 of 3: phosphoglycerate dehydrogenase (EC 1.1.1.95); 2-oxoglutarate reductase (EC 1.1.1.399). Genes: TERG_04469 (F2SNF9)
  (2R)-3-phosphoglycerate + NAD(+) = 3-phosphooxypyruvate + NADH + H(+) [RHEA:12641]
  (R)-2-hydroxyglutarate + NAD(+) = 2-oxoglutarate + NADH + H(+) [RHEA:49612]
Step 2 of 3: phosphoserine transaminase (EC 2.6.1.52). Genes: TERG_06568 (F2SVJ6)
  O-phospho-L-serine + 2-oxoglutarate = 3-phosphooxypyruvate + L-glutamate [RHEA:14329]
  4-(phosphooxy)-L-threonine + 2-oxoglutarate = (R)-3-hydroxy-2-oxo-4-phosphooxybutanoate + L-glutamate [RHEA:16573]

Not placed at a step:
Other members. Genes: TERG_02450 (F2SH98)
